Path2Models BMID000000141289: Inositol phosphate metabolism
Organism: Alteromonas macleodii (strain DSM 17117 / Deep ecotype)
6 reactions and 3 genes.
The model assigns no subsystems; reactions are grouped by the KEGG pathway of their KEGG reaction, so a group may be only a fragment of its pathway. Arrows are two-way because the pipeline did not curate directions.

reaction | equation | compartment | EC | gene rule | PMID
MNXR3546_i: 1D-myo-Inositol 3-phosphate phosphohydrolase | H2O + 1D-myo-inositol 3-phosphate(2-) <=> myo-inositol + phosphate | intracellular | 3.1.3.25 | MADE_1012935 | -
MNXR3547_i: 1D-myo-Inositol 4-phosphate phosphohydrolase | H2O + 1D-myo-inositol 4-phosphate(2-) <=> myo-inositol + phosphate | intracellular | 3.1.3.25 | MADE_1012935 | -
MNXR3542_i: 1D-myo-Inositol 1-phosphate phosphohydrolase | H2O + 1D-myo-inositol 1-phosphate(2-) <=> myo-inositol + phosphate | intracellular | 3.1.3.25 | MADE_1012935 | -
MNXR6355_i: myo-Inositol-hexakisphosphate 3-phosphohydrolase | H2O + 1D-myo-inositol hexakisphosphate <=> 1D-myo-inositol 1,2,4,5,6-pentakisphosphate(10-) + phosphate | intracellular | 3.1.3.62, 3.1.3.8 | MADE_1008500 | -
MNXR3607_i: 3-Oxopropanoate:NAD+ oxidoreductase (decarboxylating, CoA-acetylating) | CoA + 3-oxopropanoate + NAD(+) <=> NADH(2-) + CO(2) + acetyl-CoA(4-) | intracellular | 1.2.1.-, 1.2.1.18, 1.2.1.27 | MADE_1016365 | -
MNXR5704_i: 3-Oxopropanoate:NADP+ oxidoreductase (decarboxylating, CoA-acetylating) | CO(2) + acetyl-CoA(4-) + NADPH <=> CoA + 3-oxopropanoate + NADP(+) | intracellular | 1.2.1.-, 1.2.1.18 | MADE_1016365 | -

Genes: MADE_1016365, MADE_1012935, MADE_1008500